L-proline biosynthesis in Sphingomonas carotinifaciens

Class: Amino-acid biosynthesis. Proteins placed by automatic annotation (unreviewed entries).

Sub-pathway: L-glutamate 5-semialdehyde from L-glutamate
Step 1 of 2: glutamate 5-kinase (EC 2.7.2.11). Genes: proB (SAMN05216557_102512, A0A1G7J5Y0)
  L-glutamate + ATP = L-glutamyl 5-phosphate + ADP [RHEA:14877]
Step 2 of 2: glutamate-5-semialdehyde dehydrogenase (EC 1.2.1.41). Genes: proA (SAMN05216557_103325, A0A1G7L014)
  L-glutamate 5-semialdehyde + phosphate + NADP(+) = L-glutamyl 5-phosphate + NADPH + H(+) [RHEA:19541]

Sub-pathway: L-proline from L-glutamate 5-semialdehyde
Step 1 of 1: pyrroline-5-carboxylate reductase (EC 1.5.1.2). Genes: proC (SAMN05216557_101148, A0A1G7EYN1)
  L-proline + NAD(+) = (S)-1-pyrroline-5-carboxylate + NADH + 2 H(+) [RHEA:14105]
  L-proline + NADP(+) = (S)-1-pyrroline-5-carboxylate + NADPH + 2 H(+) [RHEA:14109]
